One subsystem of Gut microbiome atlas model msp_1178, a genome-scale metabolic model of unclassified Muribaculaceae (metagenomic species pangenome msp_1178): 8 reactions.
The model file names no subsystems; reactions are grouped by the subsystem or pathway that their identifiers have in BiGG, VMH, KEGG or MetaCyc, so a group may be only a fragment of its pathway.

1. 2-Acetolactate pyruvate-lyase (carboxylating), EC 2.2.1.6, 4.1.3.18
   2 Pyruvate + H+ -> CO2 + ALCTT  (cytosol)

2. 2,3-Dihydroxy-3-methylbutanoate:NADP+ oxidoreductase (isomerizing), EC 1.1.1.86
   NADPH + H+ + ALCTT -> NADP + 2,3-Dihydroxy-isovalerate  (cytosol)

3. 5,10-Methylenetetrahydrofolate:3-methyl-2-oxobutanoate, EC 2.1.2.11
   H2O + 3-Methyl-2-oxobutanoate + 5-10-Methylenetetrahydrofolate <-> Tetrahydrofolate + 2-Dehydropantoate  (cytosol)

4. ATP:pantothenate 4'-phosphotransferase, EC 2.7.1.33
   ATP + PAN -> ADP + 4-phosphopantothenate  (cytosol)

5. phosphopantothenate-cysteine ligase, EC 6.3.2.5
   CTP + L-Cysteine + 4-phosphopantothenate -> PPi + CMP + (R)-4'-Phosphopantothenoyl-L-cysteine  (cytosol)

6. N-[(R)-4'-Phosphopantothenoyl]-L-cysteine carboxy-lyase, EC 4.1.1.36
   H+ + (R)-4'-Phosphopantothenoyl-L-cysteine -> CO2 + Phosphopantetheine  (cytosol)

7. ATP:pantetheine-4'-phosphate adenylyltransferase, EC 2.7.7.3
   ATP + Phosphopantetheine <-> PPi + Dephospho-CoA  (cytosol)

8. ATP:dephospho-CoA 3'-phosphotransferase, EC 2.7.1.24
   ATP + Dephospho-CoA -> ADP + CoA  (cytosol)

Subsystem: Pantothenate and CoA biosynthesis